A KEGG organism pathway
Organism: Entamoeba histolytica (Eukaryotes > Protists > Amoebozoa > Entamoeba)
Derived from the reference map by orthology, which does not show that the pathway is active here.

## Reaction sequence 1
1. D-Mannose => D-Mannose 6-phosphate. ATP + D-Mannose <=> ADP + D-Mannose 6-phosphate (R01326, EC 2.7.1.1). Catalysed by hexokinase: 19.t00020 (EHI_098560), 77.t00021 (EHI_098290).
2. D-Mannose 6-phosphate <=> D-Mannose 1-phosphate (R01818, EC 5.4.2.8). Catalysed by phosphomannomutase: 246.t00005 (EHI_084950); phosphomannomutase: 26.t00064 (EHI_179810).
3. D-Mannose 1-phosphate => GDP-mannose. GTP + D-Mannose 1-phosphate <=> Diphosphate + GDP-mannose (R00885, EC 2.7.7.13). Catalysed by mannose-1-phosphate guanylyltransferase: 218.t00017 (EHI_052810).

## Further reactions
- D-Fructose 6-phosphate <=> D-Mannose 6-phosphate. D-Mannose 6-phosphate <=> D-Fructose 6-phosphate (R00772, EC 5.3.1.8). Catalysed by mannose-6-phosphate isomerase: 90.t00031 (EHI_162210).
- D-Fructose => D-Fructose 6-phosphate. ATP + D-Fructose <=> ADP + D-Fructose 6-phosphate (R00760, EC 2.7.1.1, 2.7.1.4). Catalysed by hexokinase: 19.t00020, 77.t00021; fructokinase: 133.t00007 (EHI_054510).
- D-Fructose 6-phosphate => D-Fructose 1,6-bisphosphate. ATP + D-Fructose 6-phosphate <=> ADP + D-Fructose 1,6-bisphosphate (R00756, EC 2.7.1.11). Catalysed by 6-phosphofructokinase 1: 12.t00038 (EHI_187040), 74.t00023 (EHI_163630), 85.t00007 (EHI_103590).
- D-Fructose 6-phosphate <=> D-Fructose 1,6-bisphosphate. Diphosphate + D-Fructose 6-phosphate <=> Orthophosphate + D-Fructose 1,6-bisphosphate (R00764, EC 2.7.1.90). Catalysed by diphosphate-dependent phosphofructokinase: 91.t00031 (EHI_000730).
- D-Fructose 1,6-bisphosphate <=> D-Glyceraldehyde 3-phosphate. D-Fructose 1,6-bisphosphate <=> Glycerone phosphate + D-Glyceraldehyde 3-phosphate (R01068, EC 4.1.2.13). Catalysed by fructose-bisphosphate aldolase, class II: 223.t00001 (EHI_098570).
- D-Glyceraldehyde 3-phosphate <=> Glycerone phosphate (R01015, EC 5.3.1.1). Catalysed by triosephosphate isomerase (TIM): 202.t00008 (EHI_056480).
- D-Fructose 1-phosphate <=> Glycerone phosphate + D-Glyceraldehyde (R02568, EC 4.1.2.13). Catalysed by fructose-bisphosphate aldolase, class II: 223.t00001.
- D-Sorbitol <=> alpha-D-Glucose. D-Sorbitol + NADP+ <=> alpha-D-Glucose + NADPH + H+ (R01787, EC 1.1.1.21). Catalysed by aldehyde reductase: 466.t00004 (EHI_029620).
- D-Allose 6-phosphate <=> D-Allulose 6-phosphate (R09030, EC 5.3.1.6). Catalysed by ribose 5-phosphate isomerase B: 156.t00004 (EHI_176150).

## Compounds on the reference map, across all species
D-Fructose 6-phosphate; D-Fructose; GDP-mannose; Glycerone phosphate; D-Glyceraldehyde 3-phosphate; D-Mannose; (S)-Lactate; L-Sorbose; alpha-D-Glucose; D-Mannose 6-phosphate; GDP-L-fucose; D-Fructose 1,6-bisphosphate; Mannitol; (S)-Lactaldehyde; Mannan; L-Rhamnose; D-Glyceraldehyde; D-Mannose 1-phosphate; D-Mannitol 1-phosphate; beta-D-Fructose 2,6-bisphosphate; D-Sorbitol; L-Rhamnulose; GDP-D-mannuronate; L-Fucose; D-Fructose 1-phosphate; Sorbitol 6-phosphate; L-Fuculose 1-phosphate; L-Rhamnulose 1-phosphate; GDP-4-dehydro-6-deoxy-D-mannose; Fructan; D-Allose; L-Fuconate; L-Fuculose; (Alginate)n; L-Rhamnonate; L-Rhamnofuranose; 1,4-beta-D-Mannan; Sorbose 1-phosphate; D-Allose 6-phosphate; GDP-6-deoxy-D-talose; L-Fucose 1-phosphate; L-Rhamnono-1,4-lactone; GDP-6-deoxy-D-mannose; beta-D-Fructose 2-phosphate; 2-Dehydro-3-deoxy-L-fuconate; 2-Dehydro-3-deoxy-L-rhamnonate; (beta-D-Mannuronate)n; Oligouronide with 4-deoxy-alpha-L-erythro-hex-4-enopyranuronosyl group; ADP-mannose; 2-(alpha-D-Mannosyl)-3-phosphoglycerate; 2-O-(alpha-D-Mannosyl)-D-glycerate; L-Fucono-1,5-lactone; D-Allulose 6-phosphate; 2,4-Diketo-3-deoxy-L-fuconate; beta-L-Fucopyranose

The pathway described above: Fructose and mannose metabolism - Entamoeba histolytica
KEGG pathway ehi00051
Class: Metabolism > Carbohydrate metabolism

## Modules complete in this genome
- GDP-Man biosynthesis, Man => GDP-Man (M01015)
- GDP-Man biosynthesis, Fru-6P => GDP-Man (M01000)

## Related pathways
- Glycolysis / Gluconeogenesis; Galactose metabolism; Ascorbate and aldarate metabolism; N-Glycan biosynthesis; Amino sugar and nucleotide sugar metabolism; Pyruvate metabolism
